Organism: Carica papaya
Source: MapMan bin assignment (PLAZA 5.0)

Genes assigned to this bin (8):
Cpa.g.sc107.3, Cpa.g.sc127.10, Cpa.g.sc2.186, Cpa.g.sc2.187, Cpa.g.sc233.20, Cpa.g.sc46.117, Cpa.g.sc86.17, Cpa.g.sc9.105

MapMan bin: RNA biosynthesis > transcriptional regulation > transcription factor (ARR-B)
Identifier: 15.5.23
Parent bin: RNA biosynthesis > transcriptional regulation
